# Teichoic acid biosynthesis - Metapseudomonas otitidis
KEGG pathway poj00552
Organism: Metapseudomonas otitidis (Prokaryotes > Bacteria > other Gammaproteobacteria > Metapseudomonas)
Projected from a reference pathway through KEGG orthologs, so not all of it need apply to this organism.
Class: Metabolism > Glycan biosynthesis and metabolism

## Reactions
di-trans,poly-cis-Undecaprenyl diphosphate => di-trans,poly-cis-Undecaprenyl phosphate. di-trans,poly-cis-Undecaprenyl diphosphate + H2O <=> di-trans,poly-cis-Undecaprenyl phosphate + Orthophosphate (R05627, EC 3.6.1.27). Catalysed by undecaprenyl-diphosphatase: uppP (PtoMrB4_19650).
